Organism: Chryseotalea sanaruensis. Proteins placed by automatic annotation (unreviewed entries).

Sub-pathway: IMP from hypoxanthine
Step 1 of 1: hypoxanthine phosphoribosyltransferase (EC 2.4.2.8). Genes: SanaruYs_24120 (A0A401UB88)
  IMP + diphosphate = hypoxanthine + 5-phospho-alpha-D-ribose 1-diphosphate [RHEA:17973]
  GMP + diphosphate = guanine + 5-phospho-alpha-D-ribose 1-diphosphate [RHEA:25424]

Pathway: IMP biosynthesis via salvage pathway (purine metabolism) in Chryseotalea sanaruensis.
